Ligand: AVP
Organism: Ovis aries
Protein name: Vasopressin-neurophysin 2-copeptin (Fragment)

Receptors in cell-cell communication lists:
- AVPR1A (Vasopressin V1a receptor): listed by ConnectomeDB2025; inferred from the human pair; PMID 10519430, 10780976, 10866830, 12446593, 15084136, 1560825, 16158071, 8106369, 9264324, 9322919, 9334232, 9459574, 9864265, 9884074
- AVPR1B: listed by ConnectomeDB2025; inferred from the human pair; PMID 10519430, 10780976, 12446593, 15084136, 16158071, 7929452, 9264324, 9322919, 9459574, 9864265, 9884074
- AVPR2: listed by ConnectomeDB2025; inferred from the human pair; PMID 10519430, 10780976, 11012895, 12446593, 15084136, 16158071, 7774575, 9264324, 9322919, 9459574, 9864265, 9884074
- OXTR (Oxytocin receptor): listed by ConnectomeDB2025; inferred from the human pair; PMID 12446593, 15084136, 16158071, 8955347